Protein modification > phosphorylation > TKL protein kinase superfamily > protein kinase (LRR-XV)
Eucalyptus grandis, MapMan bin assignment (PLAZA 5.0)

Identifier: 18.4.1.15
Parent bin: Protein modification > phosphorylation > TKL protein kinase superfamily

Genes assigned to this bin (17):
LOC104436559, Eucgr.C00974, LOC104436556, LOC104437806, LOC104439042, LOC104438943, LOC104419426, LOC104438944, LOC104436226, LOC104439051, LOC104436557, LOC104436558, LOC104434165, Eucgr.C00989, Eucgr.C00560, LOC104436227, LOC104419094
